# C5-Branched dibasic acid metabolism - Providencia stuartii MRSN 2154
KEGG pathway psi00660
Organism: Providencia stuartii MRSN 2154 (Prokaryotes > Bacteria > Enterobacteria > Providencia)
Derived from the reference map by orthology, which does not show that the pathway is active here.
Class: Metabolism > Carbohydrate metabolism

## Isoleucine biosynthesis, pyruvate => 2-oxobutanoate (module M00535, partly present)
1. Pyruvate => (R)-2-Methylmalate. Reaction R07399. No gene is listed for this step.
2. (R)-2-Methylmalate <=> 2-Methylmaleate. (R)-2-Methylmalate <=> 2-Methylmaleate + H2O (R03896, EC 4.2.1.35). Catalysed by 3-isopropylmalate/(R)-2-methylmalate dehydratase large subunit: S70_03950; 3-isopropylmalate/(R)-2-methylmalate dehydratase small subunit: leuD (S70_03955).
3. 2-Methylmaleate <=> D-erythro-3-Methylmalate. 2-Methylmaleate + H2O <=> D-erythro-3-Methylmalate (R03898, EC 4.2.1.35). Catalysed by 3-isopropylmalate/(R)-2-methylmalate dehydratase large subunit: S70_03950; 3-isopropylmalate/(R)-2-methylmalate dehydratase small subunit: leuD.
4. D-erythro-3-Methylmalate <=> 2-Oxobutanoate. 2-Oxobutanoate + CO2 + NADH + H+ <=> D-erythro-3-Methylmalate + NAD+ (R00994, EC 1.1.1.85). Catalysed by 3-isopropylmalate dehydrogenase: S70_03945.

## Further reactions
  Pyruvate => (S)-2-Acetolactate. (S)-2-Acetolactate + CO2 <=> 2 Pyruvate (R00226, EC 2.2.1.6). Catalysed by acetolactate synthase I/II/III large subunit: S70_03925, S70_07870, S70_11580, S70_18980; acetolactate synthase I/III small subunit: ilvH (S70_03920), S70_07865; acetolactate synthase II small subunit: ilvM (S70_11585).
  Itaconate <=> Itaconyl-CoA. ATP + Itaconate + CoA <=> ADP + Orthophosphate + Itaconyl-CoA (R02404, EC 6.2.1.5). Catalysed by succinyl-CoA synthetase alpha subunit: S70_15775; succinyl-CoA synthetase beta subunit: sucC (S70_15770).
